Siroheme biosynthesis in Cohnella zeiphila

Class: Porphyrin-containing compound metabolism. Proteins placed by automatic annotation (unreviewed entries).

Sub-pathway: sirohydrochlorin from precorrin-2
Step 1 of 1: precorrin-2 dehydrogenase (EC 1.3.1.76). Genes: H7C18_00095 (A0A7X0VTF1)
  precorrin-2 + NAD(+) = sirohydrochlorin + NADH + 2 H(+) [RHEA:15613]
